Riboflavin metabolism - Geoalkalibacter subterraneus
KEGG pathway gsb00740
Organism: Geoalkalibacter subterraneus (Prokaryotes > Bacteria > Thermodesulfobacteriota > Geoalkalibacter)
Derived from the reference map by orthology, which does not show that the pathway is active here.
Class: Metabolism > Metabolism of cofactors and vitamins

Riboflavin biosynthesis, plants and bacteria, GTP => riboflavin/FMN/FAD (module M00125, partly present)
(1) GTP => 2,5-Diamino-6-(5-phospho-D-ribosylamino)pyrimidin-4(3H)-one. GTP + 4 H2O <=> Formate + 2,5-Diamino-6-(5-phospho-D-ribosylamino)pyrimidin-4(3H)-one + 2 Orthophosphate (R00425, EC 3.5.4.25). Catalysed by 3,4-dihydroxy 2-butanone 4-phosphate synthase / GTP cyclohydrolase II: GSUB_07710.
(2) 2,5-Diamino-6-(5-phospho-D-ribosylamino)pyrimidin-4(3H)-one => 5-Amino-6-(5'-phosphoribosylamino)uracil. 2,5-Diamino-6-(5-phospho-D-ribosylamino)pyrimidin-4(3H)-one + H2O <=> 5-Amino-6-(5'-phosphoribosylamino)uracil + Ammonia (R03459, EC 3.5.4.26). Catalysed by diaminohydroxyphosphoribosylaminopyrimidine deaminase / 5-amino-6-(5-phosphoribosylamino)uracil reductase: GSUB_07700.
(3) 5-Amino-6-(5'-phosphoribosylamino)uracil => 5-Amino-6-(5'-phospho-D-ribitylamino)uracil. 5-Amino-6-(5'-phospho-D-ribitylamino)uracil + NADP+ <=> 5-Amino-6-(5'-phosphoribosylamino)uracil + NADPH + H+ (R03458, EC 1.1.1.193). Catalysed by diaminohydroxyphosphoribosylaminopyrimidine deaminase / 5-amino-6-(5-phosphoribosylamino)uracil reductase: GSUB_07700.
(4) 5-Amino-6-(5'-phospho-D-ribitylamino)uracil => 5-Amino-6-(1-D-ribitylamino)uracil. Reaction R07280. No gene is listed for this step.
(5) New starting compound: D-Ribulose 5-phosphate => L-3,4-Dihydroxybutan-2-one 4-phosphate. D-Ribulose 5-phosphate <=> L-3,4-Dihydroxybutan-2-one 4-phosphate + Formate (R07281, EC 4.1.99.12). Catalysed by 3,4-dihydroxy 2-butanone 4-phosphate synthase / GTP cyclohydrolase II: GSUB_07710.
(6) 5-Amino-6-(1-D-ribitylamino)uracil + L-3,4-Dihydroxybutan-2-one 4-phosphate => 6,7-Dimethyl-8-(D-ribityl)lumazine. 5-Amino-6-(1-D-ribitylamino)uracil + L-3,4-Dihydroxybutan-2-one 4-phosphate <=> 6,7-Dimethyl-8-(D-ribityl)lumazine + 2 H2O + Orthophosphate (R04457, EC 2.5.1.78). Catalysed by 6,7-dimethyl-8-ribityllumazine synthase: ribH (GSUB_07715).
(7) 6,7-Dimethyl-8-(D-ribityl)lumazine => Riboflavin. 2 6,7-Dimethyl-8-(D-ribityl)lumazine <=> Riboflavin + 5-Amino-6-(1-D-ribitylamino)uracil (R00066, EC 2.5.1.9). Catalysed by riboflavin synthase: GSUB_07705.
(8) Riboflavin => FMN. ATP + Riboflavin <=> ADP + FMN (R00549, EC 2.7.1.26). Catalysed by riboflavin kinase / FMN adenylyltransferase: GSUB_04965.
(9) FMN => FAD. ATP + FMN <=> Diphosphate + FAD (R00161, EC 2.7.7.2). Catalysed by riboflavin kinase / FMN adenylyltransferase: GSUB_04965.

Further reactions
- Dimethylallyl phosphate + Reduced FMN => Prenylated FMNH2. Dimethylallyl phosphate + Reduced FMN <=> Prenylated FMNH2 + Orthophosphate (R11225, EC 2.5.1.129). Catalysed by flavin prenyltransferase: GSUB_00735.
- Dimethylallyl diphosphate => Dimethylallyl phosphate. Dimethylallyl diphosphate + H2O <=> Dimethylallyl phosphate + Orthophosphate (R12896, EC 3.6.1.-). Catalysed by ADP-ribose diphosphatase: GSUB_03305.
